Pathway: Arginine biosynthesis - Pseudonocardia broussonetiae
KEGG pathway pbro00220
Organism: Pseudonocardia broussonetiae (Prokaryotes > Bacteria > Actinomycetota > Pseudonocardia)
Projected from a reference pathway through KEGG orthologs, so not all of it need apply to this organism.
Class: Metabolism > Amino acid metabolism

## Ornithine biosynthesis, glutamate => ornithine (module M00028, complete in this genome)
1) L-Glutamate => N-Acetyl-L-glutamate. Acetyl-CoA + L-Glutamate <=> CoA + N-Acetyl-L-glutamate (R00259, EC 2.3.1.1). Catalysed by amino-acid N-acetyltransferase: HOP40_17120; glutamate N-acetyltransferase / amino-acid N-acetyltransferase: argJ (HOP40_27725); N-acetylglutamate synthase: HOP40_03205.
2) N-Acetyl-L-glutamate => N-Acetyl-L-glutamate 5-phosphate. ATP + N-Acetyl-L-glutamate <=> ADP + N-Acetyl-L-glutamate 5-phosphate (R02649, EC 2.7.2.8). Catalysed by acetylglutamate kinase: argB (HOP40_27720).
3) N-Acetyl-L-glutamate 5-phosphate => N-Acetyl-L-glutamate 5-semialdehyde. N-Acetyl-L-glutamate 5-semialdehyde + Orthophosphate + NADP+ <=> N-Acetyl-L-glutamate 5-phosphate + NADPH + H+ (R03443, EC 1.2.1.38). Catalysed by N-acetyl-gamma-glutamyl-phosphate reductase: HOP40_27730.
4) N-Acetyl-L-glutamate 5-semialdehyde => N-Acetylornithine. N-Acetylornithine + 2-Oxoglutarate <=> N-Acetyl-L-glutamate 5-semialdehyde + L-Glutamate (R02283, EC 2.6.1.11). Catalysed by acetylornithine/N-succinyldiaminopimelate aminotransferase: HOP40_27715.
5) N-Acetylornithine <=> L-Ornithine. N-Acetylornithine + L-Glutamate <=> L-Ornithine + N-Acetyl-L-glutamate (R02282, EC 2.3.1.35). Catalysed by glutamate N-acetyltransferase / amino-acid N-acetyltransferase: argJ.

## Arginine biosynthesis, ornithine => arginine (module M00844, complete in this genome)
1) Carbamoyl phosphate + L-Ornithine => L-Citrulline. Carbamoyl phosphate + L-Ornithine <=> Orthophosphate + L-Citrulline (R01398, EC 2.1.3.3). Catalysed by ornithine carbamoyltransferase: argF (HOP40_27710).
2) L-Citrulline + L-Aspartate => N-(L-Arginino)succinate. ATP + L-Citrulline + L-Aspartate <=> AMP + Diphosphate + N-(L-Arginino)succinate (R01954, EC 6.3.4.5). Catalysed by argininosuccinate synthase: argG (HOP40_27700).
3) N-(L-Arginino)succinate => L-Arginine + Fumarate. N-(L-Arginino)succinate <=> Fumarate + L-Arginine (R01086, EC 4.3.2.1). Catalysed by argininosuccinate lyase: argH (HOP40_10145), argH (HOP40_27695).

## Ornithine-ammonia cycle (module M00978, partly present)
1) Ammonia => L-Glutamine. ATP + L-Glutamate + Ammonia <=> ADP + Orthophosphate + L-Glutamine (R00253, EC 6.3.1.2). Catalysed by glutamine synthetase: HOP40_03900, HOP40_19655, glnA (HOP40_30750), glnA (HOP40_33845).
2) L-Glutamine => Carbamoyl phosphate. 2 ATP + L-Glutamine + HCO3- + H2O <=> 2 ADP + Orthophosphate + L-Glutamate + Carbamoyl phosphate (R00575, EC 6.3.5.5). Catalysed by carbamoyl-phosphate synthase large subunit: carB (HOP40_23955); carbamoyl-phosphate synthase small subunit: carA (HOP40_23950).
3) Carbamoyl phosphate => L-Citrulline. Reaction R01398 (argF), as in step 1 of module M00844.
4) L-Citrulline => N-(L-Arginino)succinate. Reaction R01954 (argG), as in step 2 of module M00844.
5) N-(L-Arginino)succinate => L-Arginine. Reaction R01086 (argH), as in step 3 of module M00844.
6) L-Arginine => CO2 + Ammonia. Reaction R13308. No gene is listed for this step.

## Further reactions
* L-Glutamate <=> Ammonia. L-Glutamate + NAD+ + H2O <=> 2-Oxoglutarate + Ammonia + NADH + H+ (R00243, EC 1.4.1.2, 1.4.1.3). Catalysed by glutamate dehydrogenase (NAD(P)+): HOP40_05050; glutamate dehydrogenase: HOP40_34655.
* Ammonia <=> Carbamoyl phosphate. ATP + Ammonia + HCO3- <=> ADP + Carbamoyl phosphate + H2O (R00150, EC 2.7.2.2). Catalysed by carbamate kinase: HOP40_10185.
* L-Glutamate <=> Ammonia. L-Glutamate + NADP+ + H2O <=> 2-Oxoglutarate + Ammonia + NADPH + H+ (R00248, EC 1.4.1.3). Catalysed by glutamate dehydrogenase (NAD(P)+): HOP40_05050.
* L-Arginine <=> L-Citrulline. L-Arginine + H2O <=> L-Citrulline + Ammonia (R00552, EC 3.5.3.6). Catalysed by arginine deiminase: HOP40_23820.
* L-Arginine <=> L-Citrulline. 2 L-Arginine + 3 Reduced flavodoxin + 4 Oxygen <=> 2 L-Citrulline + 2 Nitric oxide + 3 Oxidized flavodoxin + 4 H2O (R11711, EC 1.14.14.47). Catalysed by nitric-oxide synthase, bacterial: HOP40_09440.
* L-Glutamine => Ammonia. L-Glutamine + H2O <=> L-Glutamate + Ammonia (R00256, EC 3.5.1.2, 6.3.5.5). Catalysed by carbamoyl-phosphate synthase large subunit: carB; carbamoyl-phosphate synthase small subunit: carA; phosphoribosylformylglycinamidine synthase subunit PurQ / glutaminase: purQ (HOP40_05680).
* Urea-1-carboxylate => CO2. Urea-1-carboxylate + H2O <=> 2 CO2 + 2 Ammonia (R00005, EC 3.5.1.54). Catalysed by allophanate hydrolase: atzF (HOP40_02350).
* Urea => Ammonia + HCO3-. Urea + 2 H2O <=> HCO3- + 2 Ammonia (R13420, EC 3.5.1.5). Catalysed by urease subunit alpha: HOP40_08875; urease subunit beta: HOP40_08870; urease subunit gamma: HOP40_08865.
* 2-Oxoglutarate => L-Glutamate. L-Aspartate + 2-Oxoglutarate <=> Oxaloacetate + L-Glutamate (R00355, EC 2.6.1.1). Catalysed by aspartate aminotransferase: HOP40_07910.

## Modules complete in this genome
* Ornithine biosynthesis, glutamate => ornithine (M00028)
* Arginine biosynthesis, ornithine => arginine (M00844)
